RIG-I-like receptor signaling pathway - Cervus canadensis (wapiti)
KEGG pathway ccad04622
Organism: Cervus canadensis (wapiti) (Eukaryotes > Animals > Mammals > Artiodactyla)
Genes are placed on KEGG's reference pathway by orthology. The organism may not use every step.
Class: Organismal Systems > Immune system

Specific families of pattern recognition receptors are responsible for detecting viral pathogens and generating innate immune responses. Non-self RNA appearing in a cell as a result of intracellular viral replication is recognized by a family of cytosolic RNA helicases termed RIG-I-like receptors (RLRs). The RLR proteins include RIG-I, MDA5, and LGP2 and are expressed in both immune and nonimmune cells. Upon recognition of viral nucleic acids, RLRs recruit specific intracellular adaptor proteins to initiate signaling pathways that lead to the synthesis of type I interferon and other inflammatory cytokines, which are important for eliminating viruses.

[Interactions and regulation (reference wiring, genes placed by orthology)]
- TRIM25/122424684 [TRIM25] activates RIGI/122452766 [RIGI] by ubiquitination.
- RIGI/122452766 [RIGI] activates MAVS.
- MAVS binds TRAF3, TRADD, TRAF2 and TRAF6.
- TRADD binds TRAF3, TANK and the complex of FADD + RIPK1.
- TRAF3 binds TANK.
- TRAF2 activates MAP3K7.
- MAP3K7 indirectly activates NFKB1/RELA and MAPK12 group (MAPK12, MAPK11, MAPK14, MAPK13).
- NFKB1/RELA induces expression of 122452950 [IFNA] group (122452950 [IFNA], 122452998 [IFNA], 122452999 [IFNA], 122453000 [IFNA], 122453001 [IFNA], 122453141 [IFNA], 122453310 [IFNA], 122453350 [IFNA]), 122453394 [IFNB] group (122453394 [IFNB], 122453395 [IFNB], 122453396 [IFNB], 122453397 [IFNB], 122453398 [IFNB], 122453400 [IFNB]), 122452949 [IFNW] group (122452949 [IFNW], 122452955 [IFNW], 122452957 [IFNW], 122452987 [IFNW], 122452988 [IFNW], 122452991 [IFNW], 122452992 [IFNW], 122452993 [IFNW], 122452994 [IFNW], 122452995 [IFNW], 122452996 [IFNW], 122453309 [IFNW], 122453342 [IFNW], 122453343 [IFNW], 122453402 [IFNW]), IFNE, IFNK, CXCL8/122428482 [IL8], TNF, IL12A/IL12B and CXCL10.
- TRAF6 activates MAP3K1.
- MAP3K1 indirectly activates NFKB1/RELA, MAPK10/MAPK9/MAPK8 and MAPK12 group.
- CYLD inhibits RIGI/122452766 [RIGI].
- RNF125 inhibits RIGI/122452766 [RIGI] by ubiquitination.
- ISG15 binds RIGI/122452766 [RIGI].
- The complex of ATG5 + ATG12 binds RIGI/122452766 [RIGI] and MAVS.
- STING1 binds MAVS.
- SIKE1 inhibits IKBKE.
- DDX3X/122435072 [DDX3X] binds TBK1.
- PIN1 binds IRF3.
- IRF3 induces expression of 122452950 [IFNA] group, 122453394 [IFNB] group, 122452949 [IFNW] group, IFNE and IFNK.
- ADAR inhibits RNA.
- DHX58 inhibits RIGI/122452766 [RIGI].
- DHX58 activates IFIH1.
- IFIH1 activates MAVS.
- TKFC inhibits IFIH1.
- RNF125 inhibits IFIH1 by ubiquitination.
- ZNFX1 activates MAVS.
- NLRX1 inhibits MAVS.
- OTUD5 inhibits TRAF3.
- The complex of TANK + AZI2 + TBKBP1 activates IKBKG.
- The complex of IKBKE + TBK1 + IKBKG activates IRF3 and IRF7 by phosphorylation.
- IRF7 induces expression of 122452950 [IFNA] group, 122453394 [IFNB] group, 122452949 [IFNW] group, IFNE and IFNK.
- FADD activates CASP8.
- CASP8 indirectly activates the complex of CHUK + IKBKB + IKBKG.
- IKBKB phosphorylates NFKBIB/NFKBIA.
- NFKBIB/NFKBIA dissociates from NFKB1/RELA.

[Genes]
- NFKBIB (122420247): NF-kappa-B inhibitor beta [K02581]
- CYLD (122420341): ubiquitin carboxyl-terminal hydrolase CYLD isoform X1 [K08601; EC 3.4.19.12]
- IRF3 (122421010): interferon regulatory factor 3 [K05411]
- TRADD (122421734): tumor necrosis factor receptor type 1-associated DEATH domain protein isoform X1 [K03171]
- NFKB1 (122422050): nuclear factor NF-kappa-B p105 subunit isoform X1 [K02580]
- MAP3K7 (122422588): mitogen-activated protein kinase kinase kinase 7 isoform X1 [K04427; EC 2.7.11.25]
- ATG5 (122422633): autophagy protein 5 isoform X1 [K08339]
- MAPK12 (122423529): mitogen-activated protein kinase 12 [K04441; EC 2.7.11.24]
- MAPK11 (122423531): mitogen-activated protein kinase 11 [K04441; EC 2.7.11.24]
- 122424684: E3 ubiquitin\/ISG15 ligase TRIM25-like [K10652; EC 2.3.2.27]
- AZI2 (122425181): 5-azacytidine-induced protein 2 isoform X1 [K12651]
- RNF125 (122425644): E3 ubiquitin-protein ligase RNF125 [K12170; EC 2.3.2.27]
- CASP8 (122426570): caspase-8 [K04398; EC 3.4.22.61]
- TBK1 (122427358): serine/threonine-protein kinase TBK1 [K05410; EC 2.7.11.10]
- MAPK10 (122428339): mitogen-activated protein kinase 10 isoform X1 [K04440; EC 2.7.11.24]
- CXCL10 (122428400): C-X-C motif chemokine 10 [K12671]
- CXCL8 (122428451): interleukin-8 [K10030]
- 122428482: C-X-C motif chemokine 15-like isoform X1 [K10030]
- MAPK14 (122429123): mitogen-activated protein kinase 14 isoform X1 [K04441; EC 2.7.11.24]
- RIPK1 (122429455): receptor-interacting serine/threonine-protein kinase 1 [K02861; EC 2.7.11.1]
- MAPK13 (122429963): mitogen-activated protein kinase 13 [K04441; EC 2.7.11.24]
- TNF (122430072): tumor necrosis factor [K03156]
- IRF7 (122430585): interferon regulatory factor 7 [K09447]
- RELA (122430633): transcription factor p65 isoform X1 [K04735]
- FADD (122431085): FAS-associated death domain protein [K02373]
- TKFC (122431317): triokinase/FMN cyclase [K00863; EC 2.7.1.28, 2.7.1.29, 4.6.1.15]
- IKBKB (122432633): inhibitor of nuclear factor kappa-B kinase subunit beta isoform X1 [K07209; EC 2.7.11.10]
- ADAR (122432929): double-stranded RNA-specific adenosine deaminase isoform X1 [K12968; EC 3.5.4.37]
- OTUD5 (122434431): OTU domain-containing protein 5 isoform X1 [K12655; EC 3.4.19.12]
- IKBKG (122434540): NF-kappa-B essential modulator isoform X1 [K07210]
- DDX3X (122434603): ATP-dependent RNA helicase DDX3X isoform X1 [K11594; EC 5.6.2.7]
- 122435072: ATP-dependent RNA helicase DDX3X-like isoform X1 [K11594; EC 5.6.2.7]
- SIKE1 (122435886): suppressor of IKBKE 1 isoform X1 [K12656]
- IL12B (122439617): interleukin-12 subunit beta [K05425]
- STING1 (122439844): stimulator of interferon genes protein isoform X1 [K12654]
- PIN1 (122440451): peptidyl-prolyl cis-trans isomerase NIMA-interacting 1 [K09578; EC 5.2.1.8]
- MAPK9 (122440572): mitogen-activated protein kinase 9 isoform X1 [K04440; EC 2.7.11.24]
- DHX58 (122441734): probable ATP-dependent RNA helicase DHX58 isoform X1 [K12649; EC 5.6.2.6]
- TBKBP1 (122442338): TANK-binding kinase 1-binding protein 1 isoform X1 [K12652]
- TRAF2 (122442423): TNF receptor-associated factor 2 [K03173; EC 2.3.2.27]
- ATG12 (122442964): ubiquitin-like protein ATG12 [K08336]
- IL12A (122444988): interleukin-12 subunit alpha [K05406]
- CHUK (122446045): inhibitor of nuclear factor kappa-B kinase subunit alpha isoform X1 [K04467; EC 2.7.11.10]
- MAPK8 (122446321): mitogen-activated protein kinase 8 isoform X1 [K04440; EC 2.7.11.24]
- ZNFX1 (122447934): NFX1-type zinc finger-containing protein 1 [K27391]
- MAVS (122448857): mitochondrial antiviral-signaling protein isoform X1 [K12648]
- NLRX1 (122449767): NLR family member X1 [K12653]
- TRAF6 (122449806): TNF receptor-associated factor 6 [K03175; EC 2.3.2.27]
- TRIM25 (122451024): E3 ubiquitin/ISG15 ligase TRIM25 [K10652; EC 2.3.2.27]
- IKBKE (122451810): inhibitor of nuclear factor kappa-B kinase subunit epsilon isoform X1 [K07211; EC 2.7.11.10]
- ISG15 (122452015): ubiquitin-like protein ISG15 [K12159]
- 122452766: antiviral innate immune response receptor RIG-I-like [K12646; EC 5.6.2.6]
- IFNK (122452803): LOW QUALITY PROTEIN: interferon kappa [K05441]
- 122452949: interferon tau-like [K05440]
- 122452950: LOW QUALITY PROTEIN: interferon alpha-3-like [K05414]
- 122452955: interferon omega-1-like [K05440]
- 122452957: interferon omega-1-like [K05440]
- IFNE (122452958): interferon epsilon [K05442]
- 122452987: interferon omega-1 [K05440]
- 122452988: interferon omega-1-like [K05440]
- 122452991: interferon omega-1-like [K05440]
- 122452992: interferon omega-1-like [K05440]
- 122452993: interferon omega-1-like [K05440]
- 122452994: interferon omega-1-like [K05440]
- 122452995: interferon omega-1-like [K05440]
- 122452996: interferon omega-1-like isoform X1 [K05440]
- 122452998: interferon alpha-1-like [K05414]
- 122452999: interferon alpha-1-like [K05414]
- 122453000: interferon alpha-1-like [K05414]
- 122453001: interferon alpha-1 [K05414]
- 122453141: interferon alpha-1-like [K05414]
- 122453309: interferon omega-1-like [K05440]
- 122453310: interferon alpha-1-like [K05414]
- RIGI (122453331): antiviral innate immune response receptor RIG-I [K12646; EC 5.6.2.6]
- 122453342: interferon omega-1-like [K05440]
- 122453343: interferon omega-1-like [K05440]
- 122453350: interferon alpha-1-like [K05414]
- 122453394: interferon beta-2-like [K05415]
- 122453395: interferon beta-2-like [K05415]
- 122453396: interferon beta-2-like [K05415]
- 122453397: interferon beta-2-like [K05415]
- 122453398: interferon beta-2 [K05415]
- 122453400: interferon beta-2-like [K05415]
- 122453402: interferon omega-1-like [K05440]
- TANK (122453649): TRAF family member-associated NF-kappa-B activator isoform X1 [K12650]
- IFIH1 (122453719): interferon-induced helicase C domain-containing protein 1 [K12647; EC 5.6.2.6]
- MAP3K1 (122454236): mitogen-activated protein kinase kinase kinase 1 isoform X1 [K04416; EC 2.7.11.25]
- TRAF3 (122454978): TNF receptor-associated factor 3 isoform X1 [K03174]
- NFKBIA (122455294): NF-kappa-B inhibitor alpha [K04734]

[Compounds on the reference map, across all species]
RNA

[Related pathways]
- MAPK signaling pathway; Ubiquitin mediated proteolysis; Apoptosis; JAK-STAT signaling pathway
